MapMan bin: Redox homeostasis > thiol-based redox regulation > methionine sulfoxide reductase activities > methionine R-enantiomer sulfoxide reductase (MsrB)
Species: Setaria italica
Database: MapMan bin assignment (PLAZA 5.0)
Identifier: 10.4.4.2
Parent bin: Redox homeostasis > thiol-based redox regulation > methionine sulfoxide reductase activities

Genes assigned to this bin (3):
- Seita.3G248500
- Seita.9G397100
- Seita.J011900
